Organism: Mus musculus (translated from human by orthology)
Evidence: text mining, prediction, high-throughput screens or automatic expansion of pathway diagrams; not curated as such by hand

Text-mined or predicted regulation:
- Transcription factors without a cited paper, each regulates transcription of [this gene product]: Cebpa, Egr1, Ets1, Fos, Foxa1, Gata2, Gata3, Tfap2c [PAZAR, DoRothEA confidence D]; Ctcf [ARACNe-GTEx, PAZAR, DoRothEA confidence D]; Glyr1 [ReMap, DoRothEA confidence D]; Yy1 [ENCODE-proximal]; Zfp384 [JASPAR, ReMap, DoRothEA confidence C]
- Phosphorylation at Thr602 by Aurkb [PhosphoNetworks]

Target: Racgap1
Identifier: Q9WVM1
Protein name: Rac GTPase-activating protein 1